Organism: Jonesia denitrificans DSM 20603. Proteins placed by automatic annotation (unreviewed entries).

Sub-pathway: 7,8-dihydroneopterin triphosphate from GTP
Step 1 of 1: GTP cyclohydrolase I (EC 3.5.4.16). Genes: folE (Jden_2103, C7R116)
  GTP + H2O = 7,8-dihydroneopterin 3'-triphosphate + formate + H(+) [RHEA:17473]

Pathway: 7,8-dihydroneopterin triphosphate biosynthesis (cofactor biosynthesis) in Jonesia denitrificans DSM 20603.
